MapMan bin: External stimuli response > virus > tobamovirus multiplication > small GTPase (ARL8)
Species: Avicennia marina
Database: MapMan bin assignment (PLAZA 5.0)
Identifier: 26.11.2.4
Parent bin: External stimuli response > virus > tobamovirus multiplication

Genes assigned to this bin (3):
- MSTRG.23669
- MSTRG.2621
- MSTRG.2817
